GDP-alpha-D-mannose biosynthesis in Microbacterium paludicola

Class: Nucleotide-sugar biosynthesis. Proteins placed by automatic annotation (unreviewed entries).

Other members. Genes: E4U02_13835 (A0A4Y9FP89)
